Organism: Mycobacterium innocens. Proteins placed by automatic annotation (unreviewed entries).

Sub-pathway: D-glyceraldehyde 3-phosphate and glycerone phosphate from D-glucose
Step 2 of 4: glucose-6-phosphate isomerase (EC 5.3.1.9). Genes: pgi (LAUMK13_04311, A0A498QER1)
  alpha-D-glucose 6-phosphate = beta-D-fructose 6-phosphate [RHEA:11816]
Step 3 of 4: 6-phosphofructokinase (EC 2.7.1.11). Genes: pfkA2 (LAUMK13_03305, A0A498Q5G2)
  beta-D-fructose 6-phosphate + ATP = beta-D-fructose 1,6-bisphosphate + ADP + H(+) [RHEA:16109]
Step 3 of 4: 6-phosphofructokinase (EC 2.7.1.11); tagatose-6-phosphate kinase (EC 2.7.1.144). Genes: pfkA (LAUMK13_01496, A0A498PZL3)
  beta-D-fructose 6-phosphate + ATP = beta-D-fructose 1,6-bisphosphate + ADP + H(+) [RHEA:16109]
  D-tagatofuranose 6-phosphate + ATP = D-tagatofuranose 1,6-bisphosphate + ADP + H(+) [RHEA:12420]
Step 4 of 4: fructose-bisphosphate aldolase (EC 4.1.2.13). Genes: fba (LAUMK13_00408, A0A498PPK4)
  beta-D-fructose 1,6-bisphosphate = D-glyceraldehyde 3-phosphate + dihydroxyacetone phosphate [RHEA:14729]

Sub-pathway: D-glyceraldehyde 3-phosphate from glycerone phosphate
Step 1 of 1: triose-phosphate isomerase (EC 5.3.1.1). Genes: tpiA (LAUMK13_02213, A0A498Q088)
  D-glyceraldehyde 3-phosphate = dihydroxyacetone phosphate [RHEA:18585]

Sub-pathway: pyruvate from D-glyceraldehyde 3-phosphate
Step 2 of 5: phosphoglycerate kinase (EC 2.7.2.3). Genes: pgk (LAUMK13_02212, A0A498Q2W0)
  (2R)-3-phosphoglycerate + ATP = (2R)-3-phospho-glyceroyl phosphate + ADP [RHEA:14801]
Step 3 of 5: phosphoglycerate mutase (2,3-diphosphoglycerate-dependent) (EC 5.4.2.11); phosphoglycerate mutase (2,3-diphosphoglycerate-independent) (EC 5.4.2.12). Genes: gpmA (LAUMK13_00545, A0A498PQI3)
  (2R)-2-phosphoglycerate = (2R)-3-phosphoglycerate [RHEA:15901]
Step 4 of 5: phosphopyruvate hydratase (EC 4.2.1.11). Genes: eno (LAUMK13_04200, A0A498QCV6)
  (2R)-2-phosphoglycerate = phosphoenolpyruvate + H2O [RHEA:10164]
Step 5 of 5: pyruvate kinase (EC 2.7.1.40). Genes: pyk (LAUMK13_02402, A0A498Q302)
  pyruvate + ATP = phosphoenolpyruvate + ADP + H(+) [RHEA:18157]

Pathway: glycolysis (carbohydrate degradation) in Mycobacterium innocens.
